# Solute transport > carrier-mediated transport > APC superfamily > NCS-2 family > solute transporter (NAT)

Organism: Olea europaea
Source: MapMan bin assignment (PLAZA 5.0)

Genes assigned to this bin (16):
Oeu041758.1 Oeu013799.1 Oeu020548.1 Oeu010655.2 Oeu022172.1 Oeu062723.1 Oeu039486.1 Oeu024674.1 Oeu014505.2 Oeu005673.1 Oeu016353.1 Oeu042235.2 Oeu041579.1 Oeu024673.1 Oeu031123.1 Oeu033641.1

Identifier: 24.2.3.3.2
Parent bin: Solute transport > carrier-mediated transport > APC superfamily > NCS-2 family
